Pathway: Toluene degradation - Mycolicibacter terrae
KEGG pathway mter00623
Organism: Mycolicibacter terrae (Prokaryotes > Bacteria > Actinomycetota > Mycolicibacter)
Genes are placed on KEGG's reference pathway by orthology. The organism may not use every step.
Class: Metabolism > Xenobiotics biodegradation and metabolism

[Reactions]
* Toluene => Benzyl alcohol. Benzyl alcohol + 2 Oxidized ferredoxin + H2O <=> Toluene + Oxygen + 2 Reduced ferredoxin + 2 H+ (R02550, EC 1.14.13.-). Catalysed by toluene monooxygenase system protein A: tmoA (4434518_03550); toluene monooxygenase system protein B: tmoB (4434518_03549); toluene monooxygenase system ferredoxin subunit: tmoC (4434518_03548); toluene monooxygenase system protein D: tmoD (4434518_03547); toluene monooxygenase system protein E: tmoE (4434518_03546).
* Toluene => 3-Cresol. Toluene + Oxygen + NADPH + H+ <=> 3-Cresol + NADP+ + H2O (R03562, EC 1.14.13.-). Catalysed by toluene monooxygenase system protein A: tmoA; toluene monooxygenase system protein B: tmoB; toluene monooxygenase system ferredoxin subunit: tmoC; toluene monooxygenase system protein D: tmoD; toluene monooxygenase system protein E: tmoE.
* Toluene => 4-Cresol. Toluene + NADH + H+ + Oxygen <=> 4-Cresol + NAD+ + H2O (R05666, EC 1.14.13.236). Catalysed by toluene monooxygenase system protein A: tmoA; toluene monooxygenase system protein B: tmoB; toluene monooxygenase system ferredoxin subunit: tmoC; toluene monooxygenase system protein D: tmoD; toluene monooxygenase system protein E: tmoE.
* 4-Methylcatechol => 3-Methyl-cis,cis-hexadienedioate. 4-Methylcatechol + Oxygen <=> 3-Methyl-cis,cis-hexadienedioate (R05299, EC 1.13.11.1). Catalysed by catechol 1,2-dioxygenase: clcA (4434518_02874).
* 3-Chloro-2-methyldienelactone => 3-Chloro-2-methylmaleylacetate. 3-Chloro-2-methyldienelactone + H2O <=> 3-Chloro-2-methylmaleylacetate (R09220, EC 3.1.1.45). Catalysed by carboxymethylenebutenolidase: clcD_1 (4434518_02027).
* 2-Chloro-5-methyl-cis-dienelactone => 2-Chloro-5-methylmaleylacetate. 2-Chloro-5-methyl-cis-dienelactone + H2O <=> 2-Chloro-5-methylmaleylacetate (R09222, EC 3.1.1.45). Catalysed by carboxymethylenebutenolidase: clcD_1.
